Lysine biosynthesis VI

Organism: Brassica napus
Source: Plant Reactome R-BNA-1119419; GO: obsolete L-lysine biosynthetic process via diaminopimelate (GO:0009089)

Inferred computationally, by protein orthology, from the curated rice pathway; names of forms and residue numbers follow that pathway's proteins.

Part of: Amino acid biosynthesis

Steps (the source gives no order; links and order are inferred where one step's product is used by another):

Step 1: aspartate kinase plastidic
Inputs: L-Asp + ATP
Outputs: 4-Phospho-L-aspartate + ADP
Takes place in: plastid stroma
Enzyme or catalyst: aspartate kinase, aspartate kinase activity (EC 2.7.2.4)
Where:
  L-Asp = L-aspartate(1-)
  4-Phospho-L-aspartate = 4-phospho-L-aspartic acid
  aspartate kinase = any of Homologues of aspartokinase (LOC_OS03G63330.1), Homologues of bifunctional aspartokinase/homoserine dehydrogenase (LOC_OS08G25390.1)
  Homologues of aspartokinase (LOC_OS03G63330.1) = any of GSBRNA2T00031483001, GSBRNA2T00143393001, GSBRNA2T00129963001, GSBRNA2T00013032001, GSBRNA2T00140371001, GSBRNA2T00151923001, GSBRNA2T00135675001, GSBRNA2T00122769001
  Homologues of bifunctional aspartokinase/homoserine dehydrogenase (LOC_OS08G25390.1) = any of LOC111198129, LOC106366709, LOC106437630, LOC106365919
Followed by: step 2

Step 2: aspartate-semialdehyde dehydrogenase plastidic
Inputs: 4-Phospho-L-aspartate + NADPH + H+
Outputs: L-Aspartate 4-semialdehyde + NADP+ + Pi
Takes place in: plastid stroma
Enzyme or catalyst: Homologues of semialdehyde dehydrogenase (LOC_OS03G55280.1), aspartate-semialdehyde dehydrogenase (NADP+) activity (EC 1.2.1.11)
Where:
  L-Aspartate 4-semialdehyde = L-aspartic 4-semialdehyde
  Homologues of semialdehyde dehydrogenase (LOC_OS03G55280.1) = any of LOC106362122, LOC106402271, LOC106382317, LOC106346612
Follows, from another pathway: aspartate kinase (in Homoserine biosynthesis)
Followed by: step 3

Step 3: dihydrodipicolinate synthase plastidic
Inputs: L-Aspartate 4-semialdehyde + PYR
Outputs: 2,3-Dihydrodipicolinate + 2 H2O
Takes place in: plastid stroma
Enzyme or catalyst: Homologues of dihydrodipicolinate synthase (LOC_OS04G18200.1), amine-lyase activity (EC 4.3.3)
Where:
  PYR = pyruvate
  2,3-Dihydrodipicolinate = (S)-2,3-dihydrodipicolinic acid
  Homologues of dihydrodipicolinate synthase (LOC_OS04G18200.1) = any of LOC106445044, LOC106396899, GSBRNA2T00006773001, LOC106452154, LOC106405353, LOC111213954, LOC106392062, GSBRNA2T00116708001
Followed by: step 4

Step 4: dihydrodipicolinate reductase plastidic
Inputs: 2,3-Dihydrodipicolinate + H+ + NAD(P)H
Outputs: L-2,3,4,5-Tetrahydrodipicolinate + NAD(P)+
Takes place in: plastid stroma
Enzyme or catalyst: dihydrodipicolinate reductase, 4-hydroxy-tetrahydrodipicolinate reductase activity (EC 1.17.1.8)
Where:
  NAD(P)H = any of NADH, NADPH
  L-2,3,4,5-Tetrahydrodipicolinate = (S)-2,3,4,5-tetrahydrodipicolinate(2-)
  NAD(P)+ = any of NAD+, NADP+
  dihydrodipicolinate reductase = any of Homologues of dihydrodipicolinate reductase (LOC_OS02G24020.1), Homologues of dihydrodipicolinate reductase (LOC_OS03G02570.1)
  Homologues of dihydrodipicolinate reductase (LOC_OS02G24020.1) = any of LOC106391812, LOC106438204, LOC106388057, GSBRNA2T00045154001
  Homologues of dihydrodipicolinate reductase (LOC_OS03G02570.1) = any of GSBRNA2T00066748001, LOC106416286
Follows, from another pathway: dihydrodipicolinate synthase (in Lysine biosynthesis I)
Followed by: step 5

Step 5: diaminopimelate aminotransferase plastidic
Inputs: L-2,3,4,5-Tetrahydrodipicolinate + L-Glu + H2O
Outputs: LL-2,6-Diaminopimelate + 2OG
Takes place in: plastid stroma
Enzyme or catalyst: diaminopimelate aminotransferase, transaminase activity (EC 2.6.1)
Where:
  L-Glu = L-glutamate(1-)
  LL-2,6-Diaminopimelate = LL-2,6-diaminopimelic acid
  2OG = 2-oxoglutarate(2-)
  diaminopimelate aminotransferase = any of Homologues of Aminotransferase (LOC_Os03g09910), Homologues of diaminopimelate aminotransferase (LOC_Os03g18810)
  Homologues of Aminotransferase (LOC_Os03g09910) = any of GSBRNA2T00149973001, GSBRNA2T00155043001, GSBRNA2T00155039001
  Homologues of diaminopimelate aminotransferase (LOC_Os03g18810) = any of GSBRNA2T00121255001, LOC106361092, LOC106405750, GSBRNA2T00130747001
Follows, from another pathway: dihydrodipicolinate reductase (in Lysine biosynthesis I)

Step 6: diaminopimelate decarboxylase plastidic
Inputs: H+ + meso-diaminopimelate
Outputs: CO2 + L-Lys
Takes place in: plastid stroma
Enzyme or catalyst: Homologues of pyridoxal-dependent decarboxylase protein (LOC_OS02G24354.1), diaminopimelate decarboxylase activity (EC 4.1.1.20)
Where:
  meso-diaminopimelate = meso-2,6-diaminopimelic acid
  L-Lys = L-lysinium(1+)
  Homologues of pyridoxal-dependent decarboxylase protein (LOC_OS02G24354.1) = any of GSBRNA2T00129838001, GSBRNA2T00135761001, GSBRNA2T00023550001, LOC106430932, GSBRNA2T00104141001, LOC106358514

Members (43): GSBRNA2T00006773001, GSBRNA2T00013032001, GSBRNA2T00023550001, GSBRNA2T00031483001, GSBRNA2T00045154001, GSBRNA2T00066748001, GSBRNA2T00104141001, GSBRNA2T00116708001, GSBRNA2T00121255001, GSBRNA2T00122769001, GSBRNA2T00129838001, GSBRNA2T00129963001, GSBRNA2T00130747001, GSBRNA2T00135675001, GSBRNA2T00135761001, GSBRNA2T00140371001, GSBRNA2T00143393001, GSBRNA2T00149973001, GSBRNA2T00151923001, GSBRNA2T00155039001, GSBRNA2T00155043001, LOC106346612, LOC106358514, LOC106361092, LOC106362122, LOC106365919, LOC106366709, LOC106382317, LOC106388057, LOC106391812, LOC106392062, LOC106396899, LOC106402271, LOC106405353, LOC106405750, LOC106416286, LOC106430932, LOC106437630, LOC106438204, LOC106445044, LOC106452154, LOC111198129, LOC111213954